One subsystem of EMBL GEMs Thermophagus xiamenensis HS1, a genome-scale metabolic model of Thermophagus xiamenensis HS1: 3 reactions and 2 genes.
The model file names no subsystems; reactions are grouped by the subsystem or pathway that their identifiers have in BiGG, VMH, KEGG or MetaCyc, so a group may be only a fragment of its pathway.

reaction | equation | compartment | EC | gene rule | PMID
Butyrate kinase | ATP + Butyrate (n-C4:0) → ADP + Butanoyl phosphate | cytosol | 2.7.2.7 | WP_010527391.1 | -
Phosphate butyryltransferase | Butanoyl-CoA + Phosphate ⇌ CoA + Butanoyl phosphate | cytosol | 2.3.1.19 | WP_010527392.1 | -
HCO3 equilibration reaction | CO2 + H2O ⇌ H+ + Bicarbonate | cytosol | 4.2.1.1 | none (spontaneous) | -

Genes: WP_010527391.1, WP_010527392.1

Subsystem: Butanoate metabolism